Organism: Zhongshania antarctica. Proteins placed by automatic annotation (unreviewed entries).

Sub-pathway: pyridoxine 5'-phosphate from D-erythrose 4-phosphate
Step 2 of 5: 4-phosphoerythronate dehydrogenase (EC 1.1.1.290). Genes: pdxB (HNQ57_002744, A0A840R7V0)
  4-phospho-D-erythronate + NAD(+) = (R)-3-hydroxy-2-oxo-4-phosphooxybutanoate + NADH + H(+) [RHEA:18829]
Step 3 of 5: phosphoserine transaminase (EC 2.6.1.52). Genes: serC (HNQ57_001411, A0A840R3F4)
  O-phospho-L-serine + 2-oxoglutarate = 3-phosphooxypyruvate + L-glutamate [RHEA:14329]
  4-(phosphooxy)-L-threonine + 2-oxoglutarate = (R)-3-hydroxy-2-oxo-4-phosphooxybutanoate + L-glutamate [RHEA:16573]
Step 4 of 5: 4-hydroxythreonine-4-phosphate dehydrogenase (EC 1.1.1.262). Genes: pdxA (HNQ57_003399, A0A840R715)
  4-(phosphooxy)-L-threonine + NAD(+) = 3-amino-2-oxopropyl phosphate + CO2 + NADH [RHEA:32275]
Step 5 of 5: pyridoxine 5'-phosphate synthase (EC 2.6.99.2). Genes: pdxJ (HNQ57_002675, A0A840R7E7)
  3-amino-2-oxopropyl phosphate + 1-deoxy-D-xylulose 5-phosphate = pyridoxine 5'-phosphate + phosphate + 2 H2O + H(+) [RHEA:15265]

Pathway: pyridoxine 5'-phosphate biosynthesis (cofactor biosynthesis) in Zhongshania antarctica.
